# Protein modification > glycosylation > N-linked glycosylation > dolichol-phosphate biosynthesis

Organism: Digitaria exilis
Source: MapMan bin assignment (PLAZA 5.0)

Protein modification > glycosylation > N-linked glycosylation > dolichol-phosphate biosynthesis > polyprenol reductase (PPRD) (2):
Dexi7A01G0016310 Dexi7B01G0016920

Protein modification > glycosylation > N-linked glycosylation > dolichol-phosphate biosynthesis > dehydro-dolichyl diphosphate synthase (DPS) (8):
Dexi2A01G0011330, Dexi2A01G0011800, Dexi2B01G0011110, Dexi3A01G0005070, Dexi3B01G0005080, Dexi3B01G0005100, Dexi5A01G0033030, Dexi5B01G0033180

Protein modification > glycosylation > N-linked glycosylation > dolichol-phosphate biosynthesis > cis-prenyltransferase (LEW1) (4):
Dexi1A01G0008040, Dexi1B01G0007740, Dexi9B01G0043560, Dexi9A01G0044280

Identifier: 18.1.1.1
Parent bin: Protein modification > glycosylation > N-linked glycosylation
Child terms with annotated genes: Protein modification > glycosylation > N-linked glycosylation > dolichol-phosphate biosynthesis > polyprenol reductase (PPRD) (2); Protein modification > glycosylation > N-linked glycosylation > dolichol-phosphate biosynthesis > dehydro-dolichyl diphosphate synthase (DPS) (8); Protein modification > glycosylation > N-linked glycosylation > dolichol-phosphate biosynthesis > cis-prenyltransferase (LEW1) (4)
